Organism: Eragrostis curvula
Source: MapMan bin assignment (PLAZA 5.0)

Genes assigned to this bin (1):
- EJB05_19388

MapMan bin: Protein modification > glycosylation > N-linked glycosylation > complex N-glycan maturation > N-acetylglucosaminyltransferase (GnT-II)
Identifier: 18.1.1.6.6
Parent bin: Protein modification > glycosylation > N-linked glycosylation > complex N-glycan maturation
